Dimethylallyl diphosphate biosynthesis in Halopseudomonas pachastrellae

Class: Isoprenoid biosynthesis. Proteins placed by automatic annotation (unreviewed entries).

Sub-pathway: dimethylallyl diphosphate from (2E)-4-hydroxy-3-methylbutenyl diphosphate
Step 1 of 1: 4-hydroxy-3-methylbut-2-enyl diphosphate reductase (EC 1.17.7.4). Genes: ispH (BXT89_04975, A0A1S8DKH8)
  dimethylallyl diphosphate + 2 oxidized [2Fe-2S]-[ferredoxin] + H2O = (2E)-4-hydroxy-3-methylbut-2-enyl diphosphate + 2 reduced [2Fe-2S]-[ferredoxin] + 2 H(+) [RHEA:24825]
  isopentenyl diphosphate + 2 oxidized [2Fe-2S]-[ferredoxin] + H2O = (2E)-4-hydroxy-3-methylbut-2-enyl diphosphate + 2 reduced [2Fe-2S]-[ferredoxin] + 2 H(+) [RHEA:24488]
